AGORA2 Beduini massiliensis DSM 100188: Vitamin B12 metabolism
Organism: Beduini massiliensis DSM 100188
9 reactions and 2 genes.

1. Cobinamide adenyltransferase, EC 2.5.1.17
   ATP + Cobinamide + proton <=> Adenosyl cobinamide + triphosphate(5-)  (cytosol)

2. Adenosyl cobinamide kinase, EC 2.7.1.156
   Adenosyl cobinamide + ATP => Adenosyl cobinamide phosphate + ADP + proton  (cytosol)

3. Adenosyl cobinamide phosphate guanyltransferase, EC 2.7.1.156
   Adenosyl cobinamide phosphate + GTP + proton => Adenosine-GDP-cobinamide + Diphosphate  (cytosol)

4. Adenosylcobalamin 5-phosphate synthase, EC 3.1.3.73
   Adenosine-GDP-cobinamide + N1-(alpha-D-ribosyl)-5,6-dimethylbenzimidazole => Adenosylcobalamin + GMP + proton  (cytosol)

5. alpha-ribazole 5-phosphate phosphatase, EC 3.1.3.-
   N1-(5-Phospho-alpha-D-ribosyl)-5,6-dimethylbenzimidazole + Water => hydrogenphosphate + N1-(alpha-D-ribosyl)-5,6-dimethylbenzimidazole  (cytosol)

6. S adenosyl L methionine uroporphyrinogen III C methyltransferase
   S-Adenosyl-L-methionine + Uroporphyrinogen III <=> S-Adenosyl-L-homocysteine + proton + Precorrin 1  (cytosol)
   Genes: BN1225_RS08280 or BN1225_RS08295

7. S adenosyl L methionine precorrin 1 C methyltransferase
   S-Adenosyl-L-methionine + Precorrin 1 <=> S-Adenosyl-L-homocysteine + dihydrosirohydrochlorin  (cytosol)
   Genes: BN1225_RS08295 or BN1225_RS08280

8. sirohydrochlorin dehydrogenase (NAD), EC 1.3.1.76, 2.1.1.107
   dihydrosirohydrochlorin + Nicotinamide adenine dinucleotide => proton + Nicotinamide adenine dinucleotide - reduced + sirohydrochlorin  (cytosol)
   Genes: BN1225_RS08280

9. sirohydrochlorin ferrochelatase, EC 2.1.1.107, 1.3.1.76, 4.99.1.4
   Fe2+ + sirohydrochlorin => 3 proton + Siroheme  (cytosol)
   Genes: BN1225_RS08280